Protein lipoylation via exogenous pathway in Lactiplantibacillus xiangfangensis

Class: Protein modification. Proteins placed by automatic annotation (unreviewed entries).

Sub-pathway: protein N(6)-(lipoyl)lysine from lipoate
Step 1 of 2: lipoate--protein ligase (EC 6.3.1.20). Genes: IV64_GL001600 (A0A0R2M7P9)
  L-lysyl-[lipoyl-carrier protein] + (R)-lipoate + ATP = N(6)-[(R)-lipoyl]-L-lysyl-[lipoyl-carrier protein] + AMP + diphosphate + H(+) [RHEA:49288]
